# Cell cycle organisation > DNA replication > telomere replication > telomere integrity maintenance complex > component STN1

Organism: Schrenkiella parvula
Source: MapMan bin assignment (PLAZA 5.0)

Genes assigned to this bin (1):
- Sp1g05880

Identifier: 13.2.5.2.1
Parent bin: Cell cycle organisation > DNA replication > telomere replication > telomere integrity maintenance complex
